Organism: Bradyrhizobium lablabi. Proteins placed by automatic annotation (unreviewed entries).

Member: phenylacetate--CoA ligase (EC 6.2.1.30). Genes: CQ14_04640 (A0A0R3ME48), SAMN05444159_1434 (A0A1M6M038)
  2-phenylacetate + ATP + CoA = phenylacetyl-CoA + AMP + diphosphate [RHEA:20956]

Pathway: phenylacetate degradation (aromatic compound metabolism) in Bradyrhizobium lablabi.
